Ascorbate and aldarate metabolism in Kluyveromyces marxianus
Subsystem of kma (Kluyveromyces_marxianus-GEM), a genome-scale metabolic model of Kluyveromyces marxianus. It holds 3 reactions and 2 genes.

- ascorbate <-> L-xylo-hexulonolactone in the cytoplasm. rxn00449 (EC 1.1.3.8), encoded by ALO1_KLMA_70261.
- L-gulono-1,4-lactone + oxygen <-> hydrogen peroxide + L-xylo-hexulonolactone in the cytoplasm. L-gulono-1,4-lactone:oxygen 2-oxidoreductase (EC 1.1.3.8), encoded by ALO1_KLMA_70261.
- myo-inositol + oxygen -> D-glucuronate + H2O in the cytoplasm. R01184 C3 (myo-Inositol+Oxygen=>D-Glucuronate+H2O), encoded by MIOX5_KLMA_20050.